Organism: Zoysia japonica ssp. nagirizaki
Source: MapMan bin assignment (PLAZA 5.0)

Genes assigned to this bin (3):
- Zjn_sc00014.1.g07810.1.am.mkhc
- Zjn_sc00030.1.g01360.1.am.mkhc
- Zjn_sc05142.1.g00010.1.sm.mk

MapMan bin: Cellular respiration > oxidative phosphorylation > cytochrome c reductase complex > component QCR7
Identifier: 2.4.3.6
Parent bin: Cellular respiration > oxidative phosphorylation > cytochrome c reductase complex
